Organism: Verticillium dahliae VdLs.17. Proteins placed by automatic annotation (unreviewed entries).

Sub-pathway: 5-amino-1-(5-phospho-D-ribosyl)imidazole from N(2)-formyl-N(1)-(5-phospho-D-ribosyl)glycinamide
Step 2 of 2: phosphoribosylformylglycinamidine cyclo-ligase (EC 6.3.3.1); phosphoribosylamine--glycine ligase (EC 6.3.4.13). Genes: VDAG_06304 (G2X746)
  2-formamido-N(1)-(5-O-phospho-beta-D-ribosyl)acetamidine + ATP = 5-amino-1-(5-phospho-beta-D-ribosyl)imidazole + ADP + phosphate + H(+) [RHEA:23032]
  5-phospho-beta-D-ribosylamine + glycine + ATP = N(1)-(5-phospho-beta-D-ribosyl)glycinamide + ADP + phosphate + H(+) [RHEA:17453]

Sub-pathway: 5-amino-1-(5-phospho-D-ribosyl)imidazole-4-carboxylate from 5-amino-1-(5-phospho-D-ribosyl)imidazole (carboxylase route)
Step 1 of 1: phosphoribosylaminoimidazole carboxylase (EC 4.1.1.21). Genes: VDAG_04435 (G2X2B1)
  5-amino-1-(5-phospho-D-ribosyl)imidazole-4-carboxylate + H(+) = 5-amino-1-(5-phospho-beta-D-ribosyl)imidazole + CO2 [RHEA:10792]

Sub-pathway: IMP from 5-formamido-1-(5-phospho-D-ribosyl)imidazole-4-carboxamide
Step 1 of 1: IMP cyclohydrolase (EC 3.5.4.10); phosphoribosylaminoimidazolecarboxamide formyltransferase (EC 2.1.2.3). Genes: VDAG_04441 (G2X2B7)
  IMP + H2O = 5-formamido-1-(5-phospho-D-ribosyl)imidazole-4-carboxamide [RHEA:18445]
  (6R)-10-formyltetrahydrofolate + 5-amino-1-(5-phospho-beta-D-ribosyl)imidazole-4-carboxamide = 5-formamido-1-(5-phospho-D-ribosyl)imidazole-4-carboxamide + (6S)-5,6,7,8-tetrahydrofolate [RHEA:22192]

Sub-pathway: N(1)-(5-phospho-D-ribosyl)glycinamide from 5-phospho-alpha-D-ribose 1-diphosphate
Step 1 of 2: amidophosphoribosyltransferase (EC 2.4.2.14). Genes: VDAG_00128 (G2WRE5)
  5-phospho-beta-D-ribosylamine + L-glutamate + diphosphate = 5-phospho-alpha-D-ribose 1-diphosphate + L-glutamine + H2O [RHEA:14905]

Not placed at a step:
Other members. Genes: VDAG_01708 (G2WVS2)

Pathway: IMP biosynthesis via de novo pathway (purine metabolism) in Verticillium dahliae VdLs.17.
